One CAZy family.
Known Activities: lipopolysaccharide N-acetylglucosaminyltransferase (EC 2.4.1.56); heptosyltransferase (EC 2.4.-.-).
Mechanism: Inverting
Clan: tmpII
3D Structure Status: GT-B

Characterized enzymes:
LPS α-1,6-heptosyltransferase V (WasD;WahD-like;ASA_0098), EC 2.4.99.- - Aeromonas salmonicida subsp. salmonicida A449; GenBank ABO88297.1; UniProt A4SHC5
heptosyltransferase I (WaaC), EC 2.4.99.- - Burkholderia cepacia DSM7288; GenBank CAC67287.1; UniProt Q937V3
LPS β-1,2-N-acetylglucosaminyltransferase (RfaK;WaaK;b3623), EC 2.4.1.56 - Escherichia coli str. K-12 substr. MG1655; GenBank AAC76647.1; UniProt P27242
LPS heptosyltransferase II (WaaF;RfaF;b3620), EC 2.4.99.- - Escherichia coli str. K-12 substr. MG1655; GenBank AAC76644.1; UniProt P37692; PDB 1PSW
LPS heptosyltransferase III (RfaQ;WaaQ;b3632), EC 2.4.99.- - Escherichia coli str. K-12 substr. MG1655; GenBank AAC76656.1; UniProt P25742
heptosyltransferase I (WaaC;RfaC;b3621), EC 2.4.99.- - Escherichia coli str. K-12 substr. MG1655; GenBank AAB18598.1; UniProt P24173; PDB 2GT1, 2H1F, 2H1H
LOS α-1,6-heptosyltransferase (LbgB; LosB; HD1720), EC 2.4.99.- - [Haemophilus] ducreyi 35000HP; GenBank AAB49624.1; UniProt G1UB71, Q47961
heptosyltransferase I (RfaC), EC 2.4.99.- - Neisseria gonorrhoeae 1291; GenBank AAA93059.1; UniProt Q50937
LPS heptosyl-2-transferase (Lsi1) (possible fragment), EC 2.4.99.- - Neisseria meningitidis MC58; GenBank AAC44079.1; UniProt Q51110
1,5 heptosyltransferase I (RfaC), EC 2.4.99.- - Neisseria meningitidis serogroup C / 8013; GenBank AAA86622.1; UniProt Q51128
LPS heptosyltransferase (WaaQ;PM1294), EC 2.4.99.- - Pasteurella multocida subsp. multocida str. Pm70; GenBank AAK03378.1; UniProt Q9CLE3
LPS inner-core heptosyltransferase I (WaaC), EC 2.4.99.- - Proteus mirabilis R110; GenBank ADK56058.1; UniProt E0YP59
LPS inner-core heptosyltransferase II (WaaF), EC 2.4.99.- - Proteus mirabilis R110; GenBank ADK56057.1; UniProt E0YP58
LPS inner-core heptosyltransferase III (WaaQ), EC 2.4.99.- - Proteus mirabilis R110; GenBank ADK56065.1; UniProt E0YP66

Together, these records describe GlycosylTransferase family GT9.